MapMan bin: Protein modification > phosphorylation > protein serine/threonine phosphatase superfamily > PPP Fe-Zn-dependent phosphatase families > PP2A-class  phosphatase complexes > scaffold component A
Species: Eucalyptus grandis
Database: MapMan bin assignment (PLAZA 5.0)
Identifier: 18.4.25.1.2.1
Parent bin: Protein modification > phosphorylation > protein serine/threonine phosphatase superfamily > PPP Fe-Zn-dependent phosphatase families > PP2A-class  phosphatase complexes

Genes assigned to this bin (2):
- LOC104425779 (serine/threonine-protein phosphatase 2A 65 kDa regulatory subunit A)
- LOC104433288 (serine/threonine-protein phosphatase 2A 65 kDa regulatory subunit A)
